A KEGG organism pathway
Organism: Acinetobacter portensis (Prokaryotes > Bacteria > other Gammaproteobacteria > Acinetobacter)
Projected from a reference pathway through KEGG orthologs, so not all of it need apply to this organism.

Reactions
Ammonia => L-Glutamine. ATP + L-Glutamate + Ammonia <=> ADP + Orthophosphate + L-Glutamine (R00253, EC 6.3.1.2). Catalysed by glutamine synthetase: glnA (MZO21_08695).
L-Glutamate <=> Ammonia. L-Glutamate + NADP+ + H2O <=> 2-Oxoglutarate + Ammonia + NADPH + H+ (R00248, EC 1.4.1.13, 1.4.1.4). Catalysed by glutamate dehydrogenase (NADP+): gdhA (MZO21_08875); glutamate synthase (NADPH) large chain: gltB (MZO21_01160); glutamate synthase (NADPH) small chain: MZO21_01165.
L-Glutamine => L-Glutamate. 2 L-Glutamate + NADP+ <=> L-Glutamine + 2-Oxoglutarate + NADPH + H+ (R00114, EC 1.4.1.13). Catalysed by glutamate synthase (NADPH) large chain: gltB; glutamate synthase (NADPH) small chain: MZO21_01165.
CO2 => HCO3-. HCO3- + H+ <=> CO2 + H2O (R10092, EC 4.2.1.1). Catalysed by carbonic anhydrase: MZO21_03930, MZO21_07270.
2-Nitropropane => Nitrite. Ethylnitronate + Oxygen + Reduced FMN <=> Acetaldehyde + Nitrite + FMN + H2O (R00025, EC 1.13.12.16). Catalysed by nitronate monooxygenase: MZO21_08070.

The pathway described above: Nitrogen metabolism - Acinetobacter portensis
KEGG pathway apot00910
Class: Metabolism > Energy metabolism
